Pathway: Valine, leucine and isoleucine degradation - Martes martes (European pine marten)
KEGG pathway mmaq00280
Organism: Martes martes (European pine marten)
Projected from a reference pathway through KEGG orthologs, so not all of it need apply to this organism.
Only part of this genome's gene assignments is listed here.
Class: Metabolism > Amino acid metabolism

Reactions
4-Methyl-2-oxopentanoate + Thiamin diphosphate => 3-Methyl-1-hydroxybutyl-ThPP. 4-Methyl-2-oxopentanoate + Thiamin diphosphate <=> 3-Methyl-1-hydroxybutyl-ThPP + CO2 (R07601, EC 1.2.4.4). Catalysed by 2-oxoisovalerate dehydrogenase E1 component subunit alpha: BCKDHA (308358062).
3-Methyl-1-hydroxybutyl-ThPP + Enzyme N6-(lipoyl)lysine <=> [Dihydrolipoyllysine-residue (2-methylpropanoyl)transferase] S-(3-methylbutanoyl)dihydrolipoyllysine + Thiamin diphosphate (R07602, EC 1.2.4.4). Catalysed by 2-oxoisovalerate dehydrogenase E1 component subunit alpha: BCKDHA.
Enzyme N6-(dihydrolipoyl)lysine => Enzyme N6-(lipoyl)lysine. Enzyme N6-(dihydrolipoyl)lysine + NAD+ <=> Enzyme N6-(lipoyl)lysine + NADH + H+ (R07618, EC 1.8.1.4). Catalysed by dihydrolipoyl dehydrogenase: DLD (308352425).
3-Methylbutanoyl-CoA => 3-Methylcrotonyl-CoA. 3-Methylbutanoyl-CoA + FAD <=> 3-Methylcrotonyl-CoA + FADH2 (R04095, EC 1.3.8.7). Catalysed by acyl-CoA dehydrogenase: ACADM (308341875).
3-Methylglutaconyl-CoA <=> (S)-3-Hydroxy-3-methylglutaryl-CoA. (S)-3-Hydroxy-3-methylglutaryl-CoA <=> 3-Methylglutaconyl-CoA + H2O (R02085, EC 4.2.1.18). Catalysed by methylglutaconyl-CoA hydratase: AUH (308353063).
Propanoyl-CoA => (S)-Methylmalonyl-CoA. ATP + Propanoyl-CoA + HCO3- <=> ADP + Orthophosphate + (S)-Methylmalonyl-CoA (R01859, EC 6.4.1.3). Catalysed by propionyl-CoA carboxylase beta subunit: PCCB (308343236).
(R)-Methylmalonyl-CoA <=> Succinyl-CoA (R00833, EC 5.4.99.2). Catalysed by methylmalonyl-CoA mutase: LOC308342542 (308342542), MMUT (308344255).
3-Methyl-2-oxobutanoic acid + Thiamin diphosphate => 2-Methyl-1-hydroxypropyl-ThPP. 3-Methyl-2-oxobutanoic acid + Thiamin diphosphate <=> 2-Methyl-1-hydroxypropyl-ThPP + CO2 (R07599, EC 1.2.4.4). Catalysed by 2-oxoisovalerate dehydrogenase E1 component subunit alpha: BCKDHA.
2-Methyl-1-hydroxypropyl-ThPP + Enzyme N6-(lipoyl)lysine <=> [Dihydrolipoyllysine-residue (2-methylpropanoyl)transferase] S-(2-methylpropanoyl)dihydrolipoyllysine + Thiamin diphosphate (R07600, EC 1.2.4.4). Catalysed by 2-oxoisovalerate dehydrogenase E1 component subunit alpha: BCKDHA.
(S)-3-Methyl-2-oxopentanoic acid + Thiamin diphosphate => 2-Methyl-1-hydroxybutyl-ThPP. (S)-3-Methyl-2-oxopentanoic acid + Thiamin diphosphate <=> 2-Methyl-1-hydroxybutyl-ThPP + CO2 (R07603, EC 1.2.4.4). Catalysed by 2-oxoisovalerate dehydrogenase E1 component subunit alpha: BCKDHA.
Enzyme N6-(lipoyl)lysine + 2-Methyl-1-hydroxybutyl-ThPP => [Dihydrolipoyllysine-residue (2-methylpropanoyl)transferase] S-(2-methylbutanoyl)dihydrolipoyllysine + Thiamin diphosphate. 2-Methyl-1-hydroxybutyl-ThPP + Enzyme N6-(lipoyl)lysine <=> [Dihydrolipoyllysine-residue (2-methylpropanoyl)transferase] S-(2-methylbutanoyl)dihydrolipoyllysine + Thiamin diphosphate (R07604, EC 1.2.4.4). Catalysed by 2-oxoisovalerate dehydrogenase E1 component subunit alpha: BCKDHA.
(S)-2-Methylbutanoyl-CoA => 2-Methylbut-2-enoyl-CoA. (S)-2-Methylbutanoyl-CoA + Acceptor <=> 2-Methylbut-2-enoyl-CoA + Reduced acceptor (R03172, EC 1.3.8.7). Catalysed by acyl-CoA dehydrogenase: ACADM.
2-Methylbut-2-enoyl-CoA => (2S,3S)-3-Hydroxy-2-methylbutanoyl-CoA. (2S,3S)-3-Hydroxy-2-methylbutanoyl-CoA <=> 2-Methylbut-2-enoyl-CoA + H2O (R04204, EC 4.2.1.17). Catalysed by enoyl-CoA hydratase: ECHS1 (308354691); enoyl-CoA hydratase / 3-hydroxyacyl-CoA dehydrogenase / 3,2-trans-enoyl-CoA isomerase: EHHADH (308341287); enoyl-CoA hydratase / long-chain 3-hydroxyacyl-CoA dehydrogenase: HADHA (308349026).
(2S,3S)-3-Hydroxy-2-methylbutanoyl-CoA <=> 2-Methylacetoacetyl-CoA. (2S,3S)-3-Hydroxy-2-methylbutanoyl-CoA + NAD+ <=> 2-Methylacetoacetyl-CoA + NADH + H+ (R04203, EC 1.1.1.35). Catalysed by enoyl-CoA hydratase / 3-hydroxyacyl-CoA dehydrogenase / 3,2-trans-enoyl-CoA isomerase: EHHADH.
2-Methylacetoacetyl-CoA => Propanoyl-CoA + Acetyl-CoA. Propanoyl-CoA + Acetyl-CoA <=> CoA + 2-Methylacetoacetyl-CoA (R00927, EC 2.3.1.16). Catalysed by acetyl-CoA acyltransferase 2: ACAA2 (308354660).
Acetyl-CoA <=> Acetoacetyl-CoA. 2 Acetyl-CoA <=> CoA + Acetoacetyl-CoA (R00238, EC 2.3.1.16). Catalysed by acetyl-CoA acyltransferase 2: ACAA2.
2-Methylpropanoyl-CoA => 2-Methylprop-2-enoyl-CoA. 2-Methylpropanoyl-CoA + Acceptor <=> 2-Methylprop-2-enoyl-CoA + Reduced acceptor (R02661, EC 1.3.8.7). Catalysed by acyl-CoA dehydrogenase: ACADM.
2-Methylprop-2-enoyl-CoA => (S)-3-Hydroxyisobutyryl-CoA. 2-Methylprop-2-enoyl-CoA + H2O <=> (S)-3-Hydroxyisobutyryl-CoA (R04224, EC 4.2.1.17). Catalysed by enoyl-CoA hydratase: ECHS1; enoyl-CoA hydratase / 3-hydroxyacyl-CoA dehydrogenase / 3,2-trans-enoyl-CoA isomerase: EHHADH; enoyl-CoA hydratase / long-chain 3-hydroxyacyl-CoA dehydrogenase: HADHA.
(S)-3-Hydroxyisobutyryl-CoA => (S)-3-Hydroxyisobutyrate. (S)-3-Hydroxyisobutyryl-CoA + H2O <=> CoA + (S)-3-Hydroxyisobutyrate (R05064, EC 3.1.2.4). Catalysed by 3-hydroxyisobutyryl-CoA hydrolase: HIBCH (308339973).
(S)-3-Hydroxyisobutyrate <=> (S)-Methylmalonate semialdehyde. (S)-3-Hydroxyisobutyrate + NAD+ <=> (S)-Methylmalonate semialdehyde + NADH + H+ (R05066, EC 1.1.1.31). Catalysed by 3-hydroxyisobutyrate dehydrogenase: HIBADH (308352278).
(S)-Methylmalonate semialdehyde => Methylmalonate. (S)-Methylmalonate semialdehyde + NAD+ + H2O <=> Methylmalonate + NADH + H+ (R03869, EC 1.2.1.3). Catalysed by aldehyde dehydrogenase family 9 member A1: ALDH9A1 (308356263).
(S)-Methylmalonate semialdehyde => Methylmalonate. Methylmalonate + Hydrogen peroxide <=> (S)-Methylmalonate semialdehyde + Oxygen + H2O (R03871, EC 1.2.3.1). Catalysed by aldehyde oxidase: LOC308340042 (308340042), LOC308340044 (308340044), LOC308340373 (308340373).
3-Methylcrotonyl-CoA <=> 3-Hydroxyisovaleryl-CoA. 3-Hydroxyisovaleryl-CoA <=> 3-Methylcrotonyl-CoA + H2O (R04137, EC 4.2.1.17). Catalysed by enoyl-CoA hydratase: ECHS1; enoyl-CoA hydratase / 3-hydroxyacyl-CoA dehydrogenase / 3,2-trans-enoyl-CoA isomerase: EHHADH; enoyl-CoA hydratase / long-chain 3-hydroxyacyl-CoA dehydrogenase: HADHA.
Acetoacetate <=> Acetoacetyl-CoA. Succinyl-CoA + Acetoacetate <=> Succinate + Acetoacetyl-CoA (R00410, EC 2.8.3.5). Catalysed by 3-oxoacid CoA-transferase: OXCT1 (308343081).
